Organism: Mesorhizobium prunaredense. Proteins placed by automatic annotation (unreviewed entries).

Sub-pathway: L-glutamate 5-semialdehyde from L-glutamate
Step 1 of 2: glutamate 5-kinase (EC 2.7.2.11). Genes: proB (BQ8794_40060, A0A1R3VC60)
  L-glutamate + ATP = L-glutamyl 5-phosphate + ADP [RHEA:14877]
Step 2 of 2: glutamate-5-semialdehyde dehydrogenase (EC 1.2.1.41). Genes: proA (BQ8794_40059, A0A1R3VC08)
  L-glutamate 5-semialdehyde + phosphate + NADP(+) = L-glutamyl 5-phosphate + NADPH + H(+) [RHEA:19541]

Sub-pathway: L-proline from L-glutamate 5-semialdehyde
Step 1 of 1: pyrroline-5-carboxylate reductase (EC 1.5.1.2). Genes: proC (BQ8794_10396, A0A1R3V1D1)
  L-proline + NAD(+) = (S)-1-pyrroline-5-carboxylate + NADH + 2 H(+) [RHEA:14105]
  L-proline + NADP(+) = (S)-1-pyrroline-5-carboxylate + NADPH + 2 H(+) [RHEA:14109]
Step 1 of 1: pyrroline-5-carboxylate reductase (EC 1.5.1.2). Genes: proC (BQ8794_290106, A0A1R3V9C7)
  L-proline + NADP(+) = (S)-1-pyrroline-5-carboxylate + NADPH + 2 H(+) [RHEA:14109]
  L-proline + NAD(+) = (S)-1-pyrroline-5-carboxylate + NADH + 2 H(+) [RHEA:14105]

Pathway: L-proline biosynthesis (amino-acid biosynthesis) in Mesorhizobium prunaredense.
